Organism: Reinekea thalattae. Proteins placed by automatic annotation (unreviewed entries).

Member: glucose-1-phosphate adenylyltransferase (EC 2.7.7.27). Genes: glgC (FME95_10060, A0A5C8Z9T4)
  alpha-D-glucose 1-phosphate + ATP + H(+) = ADP-alpha-D-glucose + diphosphate [RHEA:12120]
Member: starch synthase (EC 2.4.1.21). Genes: glgA (FME95_01770, A0A5C8Z5C8)
  [(1->4)-alpha-D-glucosyl](n) + ADP-alpha-D-glucose = [(1->4)-alpha-D-glucosyl](n+1) + ADP + H(+) [RHEA:18189]
Other members. Genes: glgB (FME95_12425, A0A5C8Z279)

Pathway: glycogen biosynthesis (glycan biosynthesis) in Reinekea thalattae.
